Organism: Ectopseudomonas toyotomiensis. Proteins placed by automatic annotation (unreviewed entries).

Sub-pathway: N(2)-acetyl-L-ornithine from L-glutamate
Step 1 of 4: amino-acid N-acetyltransferase (EC 2.3.1.1). Genes: argA (SAMN05216177_102108, A0A1I5P3W8)
  L-glutamate + acetyl-CoA = N-acetyl-L-glutamate + CoA + H(+) [RHEA:24292]
Step 1 of 4: amino-acid N-acetyltransferase (EC 2.3.1.1); glutamate N-acetyltransferase (EC 2.3.1.35). Genes: argJ (SAMN05216177_101605, A0A1I5NC33)
  L-glutamate + acetyl-CoA = N-acetyl-L-glutamate + CoA + H(+) [RHEA:24292]
  N(2)-acetyl-L-ornithine + L-glutamate = N-acetyl-L-glutamate + L-ornithine [RHEA:15349]
Step 2 of 4: acetylglutamate kinase (EC 2.7.2.8). Genes: argB (SAMN05216177_11448, A0A1I5YJF0)
  N-acetyl-L-glutamate + ATP = N-acetyl-L-glutamyl 5-phosphate + ADP [RHEA:14629]
Step 3 of 4: N-acetyl-gamma-glutamyl-phosphate reductase (EC 1.2.1.38). Genes: argC (SAMN05216177_1097, A0A1I5WL44)
  N-acetyl-L-glutamate 5-semialdehyde + phosphate + NADP(+) = N-acetyl-L-glutamyl 5-phosphate + NADPH + H(+) [RHEA:21588]
Step 4 of 4: acetylornithine transaminase (EC 2.6.1.11). Genes: argD (SAMN05216177_103117, A0A1I5QT68)
  N(2)-acetyl-L-ornithine + 2-oxoglutarate = N-acetyl-L-glutamate 5-semialdehyde + L-glutamate [RHEA:18049]

Sub-pathway: carbamoyl phosphate from bicarbonate
Step 1 of 1: carbamoyl-phosphate synthase (glutamine-hydrolyzing) (EC 6.3.5.5). Genes: carA (SAMN05216177_10769, A0A1I5V4Z9)
  hydrogencarbonate + L-glutamine + 2 ATP + H2O = carbamoyl phosphate + L-glutamate + 2 ADP + phosphate + 2 H(+) [RHEA:18633]
  L-glutamine + H2O = L-glutamate + NH4(+) [RHEA:15889]
Step 1 of 1: carbamoyl-phosphate synthase (glutamine-hydrolyzing) (EC 6.3.5.5); carbamoyl-phosphate synthase (ammonia) (EC 6.3.4.16). Genes: carB (SAMN05216177_10768, A0A1I5V4E3)
  hydrogencarbonate + L-glutamine + 2 ATP + H2O = carbamoyl phosphate + L-glutamate + 2 ADP + phosphate + 2 H(+) [RHEA:18633]
  hydrogencarbonate + NH4(+) + 2 ATP = carbamoyl phosphate + 2 ADP + phosphate + 2 H(+) [RHEA:18029]

Sub-pathway: L-arginine from L-ornithine and carbamoyl phosphate
Step 2 of 3: argininosuccinate synthase (EC 6.3.4.5). Genes: argG (SAMN05216177_101210, A0A1I5MI48)
  L-citrulline + L-aspartate + ATP = 2-(N(omega)-L-arginino)succinate + AMP + diphosphate + H(+) [RHEA:10932]
Step 3 of 3: argininosuccinate lyase (EC 4.3.2.1). Genes: argH (SAMN05216177_10228, A0A1I5NYL3)
  2-(N(omega)-L-arginino)succinate = fumarate + L-arginine [RHEA:24020]

Pathway: L-arginine biosynthesis (amino-acid biosynthesis) in Ectopseudomonas toyotomiensis.
